NAD(+) biosynthesis in Capnocytophaga ochracea DSM 7271

Class: Cofactor biosynthesis. Proteins placed by automatic annotation (unreviewed entries).

Sub-pathway: nicotinate D-ribonucleotide from nicotinate
Step 1 of 1: nicotinate phosphoribosyltransferase (EC 6.3.4.21). Genes: pncB (Coch_0338, C7M624)
  5-phospho-alpha-D-ribose 1-diphosphate + nicotinate + ATP + H2O = nicotinate beta-D-ribonucleotide + ADP + phosphate + diphosphate [RHEA:36163]

Sub-pathway: deamido-NAD(+) from nicotinate D-ribonucleotide
Step 1 of 1: nicotinate-nucleotide adenylyltransferase (EC 2.7.7.18). Genes: nadD (Coch_2169, C7M3T7)
  nicotinate beta-D-ribonucleotide + ATP + H(+) = deamido-NAD(+) + diphosphate [RHEA:22860]

Sub-pathway: NAD(+) from deamido-NAD(+) (ammonia route)
Step 1 of 1: NAD(+) synthase (EC 6.3.1.5). Genes: Coch_0918 (C7M9C7)
  deamido-NAD(+) + NH4(+) + ATP = AMP + diphosphate + NAD(+) + H(+) [RHEA:21188]
